Cornified envelope formation - Monomorium pharaonis (pharaoh ant)
KEGG pathway mpha04382
Organism: Monomorium pharaonis (pharaoh ant) (Eukaryotes > Animals > Insects > Hymenoptera)
Derived from the reference map by orthology, which does not show that the pathway is active here.
Class: Organismal Systems > Development and regeneration

Genes:
pyd (105832524): tight junction protein ZO-2 isoform X1 [K05701]
shot (105829416): microtubule-actin cross-linking factor 1 isoform X1 [K10382]
LanA (105828922): laminin subunit alpha [K06240]
105827748: collagen alpha-1(IV) chain [K06237]
Col4a1 (105829493): collagen alpha-1(IV) chain [K06237]
Liprin-gamma (105837405): liprin-beta-2 isoform X1 [K28344]
105827925: hemocyte protein-glutamine gamma-glutamyltransferase [K05619; EC 2.3.2.13]
Tg (105835321): annulin isoform X1 [K05619; EC 2.3.2.13]
sit (105829987): elongation of very long chain fatty acids protein AAEL008004 isoform X3 [K10249; EC 2.3.1.199]
105833246: elongation of very long chain fatty acids protein 4 [K10249; EC 2.3.1.199]
105836326: elongation of very long chain fatty acids protein 4 [K10249; EC 2.3.1.199]
105839655: elongation of very long chain fatty acids protein 1 [K10249; EC 2.3.1.199]
105840549: elongation of very long chain fatty acids protein AAEL008004 [K10249; EC 2.3.1.199]
Fatp3 (105834968): long-chain fatty acid transport protein 4 [K08745; EC 6.2.1.-]
Fatp1 (105838335): long-chain fatty acid transport protein 4 isoform X1 [K08745; EC 6.2.1.-]
lace (105832967): serine palmitoyltransferase 2 isoform X1 [K00654; EC 2.3.1.50]
Spt-I (105833613): serine palmitoyltransferase 1 [K00654; EC 2.3.1.50]
Kdsr (105829135): 3-ketodihydrosphingosine reductase [K04708; EC 1.1.1.102]
GlcT (105840411): ceramide glucosyltransferase isoform X1 [K00720; EC 2.4.1.80]
105828778: lysosomal acid glucosylceramidase isoform X1 [K01201; EC 3.2.1.45]
105832413: lysosomal acid glucosylceramidase isoform X1 [K01201; EC 3.2.1.45]
mts (105831626): serine/threonine-protein phosphatase 2A catalytic subunit beta isoform [K04382; EC 3.1.3.16]
Pp2A-29B (105836934): serine/threonine-protein phosphatase 2A 65 kDa regulatory subunit A alpha isoform isoform X2 [K03456]
tws (105839212): protein phosphatase PP2A 55 kDa regulatory subunit [K04354]
105836578: serine/threonine-protein phosphatase 2A regulatory subunit B'' subunit gamma [K11583]
105839109: serine/threonine-protein phosphatase 2A regulatory subunit B'' subunit alpha isoform X1 [K11583]
105832759: serine/threonine-protein phosphatase 2A 56 kDa regulatory subunit gamma isoform isoform X1 [K11584]
wdb (105840936): serine/threonine-protein phosphatase 2A 56 kDa regulatory subunit epsilon isoform [K11584]
105835671: furin-like protease 1, isoforms 1/1-X/2 isoform X1 [K01349; EC 3.4.21.75]
105829475: bleomycin hydrolase [K01372; EC 3.4.22.40]
